Tryptophan metabolism in unclassified Clostridiales 4 (metagenomic species pangenome msp_0556)
Subsystem of Gut microbiome atlas model msp_0556, a genome-scale metabolic model of unclassified Clostridiales 4 (metagenomic species pangenome msp_0556). It holds 5 reactions.
The model file names no subsystems; reactions are grouped by the subsystem or pathway that their identifiers have in BiGG, VMH, KEGG or MetaCyc, so a group may be only a fragment of its pathway.

1. N-Formylanthranilate amidohydrolase (rxn00729), EC 3.5.1.9
   H2O + Formylanthranilate <-> Formate + H+ + Anthranilate  (cytosol)

2. N-Formyl-L-kynurenine amidohydrolase (rxn01437), EC 3.5.1.9
   H2O + N-Formylkynurenine <-> Formate + H+ + L-Kynurenine  (cytosol)

3. Aryl-formylamine amidohydrolase (rxn03362), EC 3.5.1.9
   H2O + 5-Hydroxy-N-formylkynurenine <-> Formate + H+ + 5-Hydroxykynurenine  (cytosol)

4. Indole-3-acetamide amidohydrolase (rxn02222), EC 3.5.1.4
   H2O + Indole-3-acetamide -> NH3 + Indoleacetate  (cytosol)

5. rxn02743, EC 3.5.99.5, 4.2.1.-
   H2O + H+ + o-Aminomuconate <-> NH3 + 4-Oxalocrotonate  (cytosol)